# Fatty acid elongation - Anser cygnoides (swan goose)
KEGG pathway acyg00062
Organism: Anser cygnoides (swan goose) (Eukaryotes > Animals > Birds > Anseriformes)
Genes are placed on KEGG's reference pathway by orthology. The organism may not use every step.
Class: Metabolism > Lipid metabolism

Fatty acid elongation in mitochondria (module M00085, complete in this genome):
Step 1: Acyl-CoA + Acetyl-CoA => 3-Oxoacyl-CoA. Acyl-CoA + Acetyl-CoA <=> CoA + 3-Oxoacyl-CoA (R00391, EC 2.3.1.16). Catalysed by acetyl-CoA acyltransferase 2: ACAA2 (106037343); acetyl-CoA acyltransferase: 106048393, 136786303.
Step 2: 3-Oxoacyl-CoA <=> (3S)-3-Hydroxyacyl-CoA. (3S)-3-Hydroxyacyl-CoA + NAD+ <=> 3-Oxoacyl-CoA + NADH + H+ (R01778, EC 1.1.1.211, 1.1.1.35). Catalysed by 3-hydroxyacyl-CoA dehydrogenase: HADH (106038615); enoyl-CoA hydratase / long-chain 3-hydroxyacyl-CoA dehydrogenase: 106048383, 136790573.
Step 3: (3S)-3-Hydroxyacyl-CoA <=> trans-2,3-Dehydroacyl-CoA. (3S)-3-Hydroxyacyl-CoA <=> trans-2,3-Dehydroacyl-CoA + H2O (R02685, EC 4.2.1.17). Catalysed by enoyl-CoA hydratase: ECHS1 (106030578); enoyl-CoA hydratase / long-chain 3-hydroxyacyl-CoA dehydrogenase: 106048383, 136790573.
Step 4: trans-2,3-Dehydroacyl-CoA => Acyl-CoA. Acyl-CoA + NADP+ <=> trans-2,3-Dehydroacyl-CoA + NADPH + H+ (R07162, EC 1.3.1.38). Catalysed by mitochondrial enoyl-[acyl-carrier protein] reductase / trans-2-enoyl-CoA reductase: MECR (106045154).
Step 5: From the substrate of step 1: Butanoyl-CoA + Acetyl-CoA => 3-Oxohexanoyl-CoA. Acetyl-CoA + Butanoyl-CoA <=> CoA + 3-Oxohexanoyl-CoA (R01177, EC 2.3.1.16). Catalysed by acetyl-CoA acyltransferase 2: ACAA2; acetyl-CoA acyltransferase: 106048393, 136786303.
Step 6: 3-Oxohexanoyl-CoA <=> (S)-Hydroxyhexanoyl-CoA. (S)-Hydroxyhexanoyl-CoA + NAD+ <=> 3-Oxohexanoyl-CoA + NADH + H+ (R04748, EC 1.1.1.211, 1.1.1.35). Catalysed by 3-hydroxyacyl-CoA dehydrogenase: HADH; enoyl-CoA hydratase / long-chain 3-hydroxyacyl-CoA dehydrogenase: 106048383, 136790573.
Step 7: (S)-Hydroxyhexanoyl-CoA <=> trans-Hex-2-enoyl-CoA. (S)-Hydroxyhexanoyl-CoA <=> trans-Hex-2-enoyl-CoA + H2O (R04749, EC 4.2.1.17). Catalysed by enoyl-CoA hydratase: ECHS1; enoyl-CoA hydratase / long-chain 3-hydroxyacyl-CoA dehydrogenase: 106048383, 136790573.
Step 8: trans-Hex-2-enoyl-CoA => Hexanoyl-CoA. trans-Hex-2-enoyl-CoA + NADPH + H+ <=> Hexanoyl-CoA + NADP+ (R06985, EC 1.3.1.38). Catalysed by mitochondrial enoyl-[acyl-carrier protein] reductase / trans-2-enoyl-CoA reductase: MECR.
Step 9: Hexanoyl-CoA + Acetyl-CoA => 3-Oxooctanoyl-CoA. Hexanoyl-CoA + Acetyl-CoA <=> CoA + 3-Oxooctanoyl-CoA (R04747, EC 2.3.1.16). Catalysed by acetyl-CoA acyltransferase 2: ACAA2; acetyl-CoA acyltransferase: 106048393, 136786303.
Step 10: 3-Oxooctanoyl-CoA <=> (S)-3-Hydroxyoctanoyl-CoA. (S)-3-Hydroxyoctanoyl-CoA + NAD+ <=> 3-Oxooctanoyl-CoA + NADH + H+ (R04745, EC 1.1.1.211, 1.1.1.35). Catalysed by 3-hydroxyacyl-CoA dehydrogenase: HADH; enoyl-CoA hydratase / long-chain 3-hydroxyacyl-CoA dehydrogenase: 106048383, 136790573.
Step 11: (S)-3-Hydroxyoctanoyl-CoA <=> trans-Oct-2-enoyl-CoA. (S)-3-Hydroxyoctanoyl-CoA <=> trans-Oct-2-enoyl-CoA + H2O (R04746, EC 4.2.1.17). Catalysed by enoyl-CoA hydratase: ECHS1; enoyl-CoA hydratase / long-chain 3-hydroxyacyl-CoA dehydrogenase: 106048383, 136790573.
Step 12: trans-Oct-2-enoyl-CoA => Octanoyl-CoA. Octanoyl-CoA + NADP+ <=> trans-Oct-2-enoyl-CoA + NADPH + H+ (R03776, EC 1.3.1.38). Catalysed by mitochondrial enoyl-[acyl-carrier protein] reductase / trans-2-enoyl-CoA reductase: MECR.
Step 13: Octanoyl-CoA + Acetyl-CoA => 3-Oxodecanoyl-CoA. Octanoyl-CoA + Acetyl-CoA <=> CoA + 3-Oxodecanoyl-CoA (R03778, EC 2.3.1.16). Catalysed by acetyl-CoA acyltransferase 2: ACAA2; acetyl-CoA acyltransferase: 106048393, 136786303.
Step 14: 3-Oxodecanoyl-CoA <=> (S)-Hydroxydecanoyl-CoA. (S)-Hydroxydecanoyl-CoA + NAD+ <=> 3-Oxodecanoyl-CoA + NADH + H+ (R04743, EC 1.1.1.211, 1.1.1.35). Catalysed by 3-hydroxyacyl-CoA dehydrogenase: HADH; enoyl-CoA hydratase / long-chain 3-hydroxyacyl-CoA dehydrogenase: 106048383, 136790573.
Step 15: (S)-Hydroxydecanoyl-CoA <=> trans-Dec-2-enoyl-CoA. (S)-Hydroxydecanoyl-CoA <=> trans-Dec-2-enoyl-CoA + H2O (R04744, EC 4.2.1.17). Catalysed by enoyl-CoA hydratase: ECHS1; enoyl-CoA hydratase / long-chain 3-hydroxyacyl-CoA dehydrogenase: 106048383, 136790573.
Step 16: trans-Dec-2-enoyl-CoA => Decanoyl-CoA. Decanoyl-CoA + NADP+ <=> trans-Dec-2-enoyl-CoA + NADPH + H+ (R04753, EC 1.3.1.38). Catalysed by mitochondrial enoyl-[acyl-carrier protein] reductase / trans-2-enoyl-CoA reductase: MECR.
Step 17: Decanoyl-CoA + Acetyl-CoA => 3-Oxododecanoyl-CoA. Decanoyl-CoA + Acetyl-CoA <=> CoA + 3-Oxododecanoyl-CoA (R04742, EC 2.3.1.16). Catalysed by acetyl-CoA acyltransferase 2: ACAA2; acetyl-CoA acyltransferase: 106048393, 136786303.
Step 18: 3-Oxododecanoyl-CoA <=> (S)-3-Hydroxydodecanoyl-CoA. (S)-3-Hydroxydodecanoyl-CoA + NAD+ <=> 3-Oxododecanoyl-CoA + NADH + H+ (R04741, EC 1.1.1.211, 1.1.1.35). Catalysed by 3-hydroxyacyl-CoA dehydrogenase: HADH; enoyl-CoA hydratase / long-chain 3-hydroxyacyl-CoA dehydrogenase: 106048383, 136790573.
Step 19: (S)-3-Hydroxydodecanoyl-CoA <=> 2-trans-Dodecenoyl-CoA. (S)-3-Hydroxydodecanoyl-CoA <=> 2-trans-Dodecenoyl-CoA + H2O (R04170, EC 4.2.1.17). Catalysed by enoyl-CoA hydratase: ECHS1; enoyl-CoA hydratase / long-chain 3-hydroxyacyl-CoA dehydrogenase: 106048383, 136790573.
Step 20: 2-trans-Dodecenoyl-CoA => Lauroyl-CoA. Lauroyl-CoA + NADP+ <=> 2-trans-Dodecenoyl-CoA + NADPH + H+ (R03856, EC 1.3.1.38). Catalysed by mitochondrial enoyl-[acyl-carrier protein] reductase / trans-2-enoyl-CoA reductase: MECR.
Step 21: Lauroyl-CoA + Acetyl-CoA => 3-Oxotetradecanoyl-CoA. Lauroyl-CoA + Acetyl-CoA <=> CoA + 3-Oxotetradecanoyl-CoA (R03858, EC 2.3.1.16). Catalysed by acetyl-CoA acyltransferase 2: ACAA2; acetyl-CoA acyltransferase: 106048393, 136786303.
Step 22: 3-Oxotetradecanoyl-CoA <=> (S)-3-Hydroxytetradecanoyl-CoA. (S)-3-Hydroxytetradecanoyl-CoA + NAD+ <=> 3-Oxotetradecanoyl-CoA + NADH (R04739, EC 1.1.1.211, 1.1.1.35). Catalysed by 3-hydroxyacyl-CoA dehydrogenase: HADH; enoyl-CoA hydratase / long-chain 3-hydroxyacyl-CoA dehydrogenase: 106048383, 136790573.
Step 23: (S)-3-Hydroxytetradecanoyl-CoA <=> trans-Tetradec-2-enoyl-CoA. (S)-3-Hydroxytetradecanoyl-CoA <=> trans-Tetradec-2-enoyl-CoA + H2O (R04740, EC 4.2.1.17). Catalysed by enoyl-CoA hydratase: ECHS1; enoyl-CoA hydratase / long-chain 3-hydroxyacyl-CoA dehydrogenase: 106048383, 136790573.
Step 24: trans-Tetradec-2-enoyl-CoA => Tetradecanoyl-CoA. Tetradecanoyl-CoA + NADP+ <=> trans-Tetradec-2-enoyl-CoA + NADPH + H+ (R03989, EC 1.3.1.38). Catalysed by mitochondrial enoyl-[acyl-carrier protein] reductase / trans-2-enoyl-CoA reductase: MECR.
Step 25: Tetradecanoyl-CoA + Acetyl-CoA => 3-Oxopalmitoyl-CoA. Tetradecanoyl-CoA + Acetyl-CoA <=> CoA + 3-Oxopalmitoyl-CoA (R03991, EC 2.3.1.16). Catalysed by acetyl-CoA acyltransferase 2: ACAA2; acetyl-CoA acyltransferase: 106048393, 136786303.
Step 26: 3-Oxopalmitoyl-CoA <=> (S)-3-Hydroxyhexadecanoyl-CoA. (S)-3-Hydroxyhexadecanoyl-CoA + NAD+ <=> 3-Oxopalmitoyl-CoA + NADH + H+ (R04737, EC 1.1.1.211, 1.1.1.35). Catalysed by 3-hydroxyacyl-CoA dehydrogenase: HADH; enoyl-CoA hydratase / long-chain 3-hydroxyacyl-CoA dehydrogenase: 106048383, 136790573.
Step 27: (S)-3-Hydroxyhexadecanoyl-CoA <=> trans-Hexadec-2-enoyl-CoA. (S)-3-Hydroxyhexadecanoyl-CoA <=> trans-Hexadec-2-enoyl-CoA + H2O (R04738, EC 4.2.1.17). Catalysed by enoyl-CoA hydratase: ECHS1; enoyl-CoA hydratase / long-chain 3-hydroxyacyl-CoA dehydrogenase: 106048383, 136790573.
Step 28: trans-Hexadec-2-enoyl-CoA => Palmitoyl-CoA. Palmitoyl-CoA + NADP+ <=> trans-Hexadec-2-enoyl-CoA + NADPH + H+ (R01278, EC 1.3.1.38). Catalysed by mitochondrial enoyl-[acyl-carrier protein] reductase / trans-2-enoyl-CoA reductase: MECR.

Further reactions:
* Palmitoyl-CoA => Hexadecanoic acid. Palmitoyl-CoA + H2O <=> CoA + Hexadecanoic acid (R01274, EC 3.1.2.2, 3.1.2.22). Catalysed by acyl-coenzyme A thioesterase 1/2/4: 106040707, 106042682, 106043049, 136786302; palmitoyl-protein thioesterase: PPT1 (106037878); acyl-coenzyme A thioesterase 7: ACOT7 (106047220).
* Malonyl-CoA + Very-long-chain acyl-CoA => Very-long-chain 3-oxoacyl-CoA. Very-long-chain acyl-CoA + Malonyl-CoA <=> Very-long-chain 3-oxoacyl-CoA + CO2 + CoA (R10825, EC 2.3.1.199). Catalysed by elongation of very long chain fatty acids protein 6: ELOVL3 (106029862), ELOVL6 (106038658); elongation of very long chain fatty acids protein 2: ELOVL2 (106041854); elongation of very long chain fatty acids protein 5: ELOVL5 (106030431); elongation of very long chain fatty acids protein 1: ELOVL1 (106034065); elongation of very long chain fatty acids protein 4: 106046290, ELOVL4 (106048591); elongation of very long chain fatty acids protein 7: ELOVL7 (106035664).
* Very-long-chain 3-oxoacyl-CoA => Very-long-chain (3R)-3-hydroxyacyl-CoA. Very-long-chain (3R)-3-hydroxyacyl-CoA + NADP+ <=> Very-long-chain 3-oxoacyl-CoA + NADPH + H+ (R10826, EC 1.1.1.330). Catalysed by 17beta-estradiol 17-dehydrogenase / very-long-chain 3-oxoacyl-CoA reductase: HSD17B12 (106044159).
* Very-long-chain (3R)-3-hydroxyacyl-CoA => Very-long-chain trans-2,3-dehydroacyl-CoA. Very-long-chain (3R)-3-hydroxyacyl-CoA <=> Very-long-chain trans-2,3-dehydroacyl-CoA + H2O (R10827, EC 4.2.1.134). Catalysed by very-long-chain (3R)-3-hydroxyacyl-CoA dehydratase: HACD2 (106029896), HACD1 (106030350), HACD3 (106043672), HACD4 (106044147).
* Very-long-chain trans-2,3-dehydroacyl-CoA => Long-chain acyl-CoA. Very-long-chain acyl-CoA + NADP+ <=> Very-long-chain trans-2,3-dehydroacyl-CoA + NADPH + H+ (R10828, EC 1.3.1.93). Catalysed by very-long-chain enoyl-CoA reductase: 106039444, 136788242.
* Long-chain acyl-CoA => Long-chain fatty acid. Long-chain acyl-CoA + H2O <=> Long-chain fatty acid + CoA (R09450, EC 3.1.2.2). Catalysed by acyl-coenzyme A thioesterase 1/2/4: 106040707, 106042682, 106043049, 136786302; acyl-coenzyme A thioesterase THEM4: 125181688; acyl-coenzyme A thioesterase 7: ACOT7; acyl-coenzyme A thioesterase MBLAC2: MBLAC2 (125180596).

Modules complete in this genome:
* Fatty acid elongation in endoplasmic reticulum (M00415)
* Fatty acid elongation in mitochondria (M00085)
